Myo-inositol degradation into acetyl-CoA in [Clostridium] symbiosum WAL-14163

Class: Polyol metabolism. Proteins placed by automatic annotation (unreviewed entries).

Sub-pathway: acetyl-CoA from myo-inositol
Step 5 of 7: 5-dehydro-2-deoxygluconokinase (EC 2.7.1.92). Genes: iolC (HMPREF9474_04422, E7GU27)
  5-dehydro-2-deoxy-D-gluconate + ATP = 6-phospho-5-dehydro-2-deoxy-D-gluconate + ADP + H(+) [RHEA:13497]
